ZHX3: predicted functional interactions
Reactome functional interaction network. Organism: Homo sapiens.

ZHX3 has a predicted functional interaction (classifier score) with BRD3 (0.91), CBX3 (0.91), KLF12 (0.91), SH2D2A (0.89), SOX5 (0.91), SOX6 (0.91), ZBTB32 (0.89), ZHX1 (0.99), ZHX2 (0.97).